Pentose and glucuronate interconversions - Oceaniferula spumae
KEGG pathway osu00040
Organism: Oceaniferula spumae (Prokaryotes > Bacteria > Verrucomicrobiota > Oceaniferula)
Genes are placed on KEGG's reference pathway by orthology. The organism may not use every step.
Class: Metabolism > Carbohydrate metabolism

[Reactions]
- UDP-glucose <=> UDP-glucuronate. UDP-glucose + H2O + 2 NAD+ <=> UDP-glucuronate + 2 NADH + 2 H+ (R00286, EC 1.1.1.22). Catalysed by UDPglucose 6-dehydrogenase: ugdH (NT6N_18170).
- beta-D-Glucuronoside => D-Glucuronate. H2O + beta-D-Glucuronoside <=> D-Glucuronate + Alcohol (R01478, EC 3.2.1.31). Catalysed by beta-glucuronidase: NT6N_18510.
- D-Xylulose <=> D-Xylulose 5-phosphate. ATP + D-Xylulose <=> ADP + D-Xylulose 5-phosphate (R01639, EC 2.7.1.17). Catalysed by xylulokinase: NT6N_35650.
- D-Glucose 1-phosphate => UDP-glucose. UTP + D-Glucose 1-phosphate <=> Diphosphate + UDP-glucose (R00289, EC 2.7.7.9). Catalysed by UTP--glucose-1-phosphate uridylyltransferase: NT6N_00450.
- D-Glucuronate <=> D-Fructuronate (R01482, EC 5.3.1.12). Catalysed by glucuronate isomerase: uxaC (NT6N_29860).
- D-Galacturonate <=> D-Tagaturonate (R01983, EC 5.3.1.12). Catalysed by glucuronate isomerase: uxaC.
- 2,5-Dioxopentanoate => 2-Oxoglutarate. 2,5-Dioxopentanoate + NADP+ + H2O <=> 2-Oxoglutarate + NADPH + H+ (R00264, EC 1.2.1.26). Catalysed by 2,5-dioxopentanoate dehydrogenase: NT6N_14620.
- D-Xylose <=> D-Xylulose (R01432, EC 5.3.1.5). Catalysed by xylose isomerase: xylA (NT6N_36820).
- 5-Dehydro-4-deoxy-D-glucuronate <=> (4S)-4,6-Dihydroxy-2,5-dioxohexanoate (R04383, EC 5.3.1.17). Catalysed by 4-deoxy-L-threo-5-hexosulose-uronate ketol-isomerase: kduI (NT6N_20630).
- 2-Dehydro-3-deoxy-D-gluconate <=> (4S)-4,6-Dihydroxy-2,5-dioxohexanoate. 2-Dehydro-3-deoxy-D-gluconate + NAD+ <=> (4S)-4,6-Dihydroxy-2,5-dioxohexanoate + NADH + H+ (R01542, EC 1.1.1.127). Catalysed by 2-dehydro-3-deoxy-D-gluconate 5-dehydrogenase: NT6N_20670.
- D-Ribulose 5-phosphate <=> D-Xylulose 5-phosphate (R01529, EC 5.1.3.1). Catalysed by ribulose-phosphate 3-epimerase: NT6N_02120, rpe (NT6N_25110).
- D-Ribulose <=> D-Ribulose 5-phosphate. ATP + D-Ribulose <=> ADP + D-Ribulose 5-phosphate (R01526, EC 2.7.1.16). Catalysed by L-ribulokinase: araB (NT6N_24960).
- L-Ribulose <=> L-Ribulose 5-phosphate. ATP + L-Ribulose <=> ADP + L-Ribulose 5-phosphate (R02439, EC 2.7.1.16). Catalysed by L-ribulokinase: araB.
- L-Ribulose 5-phosphate <=> D-Xylulose 5-phosphate (R05850, EC 5.1.3.4). Catalysed by L-ribulose-5-phosphate 4-epimerase: araD (NT6N_24950).
